CTP biosynthesis via de novo pathway in Fundulus heteroclitus

Class: Pyrimidine metabolism. Proteins placed by automatic annotation (unreviewed entries).

Sub-pathway: CTP from UDP
Step 2 of 2: CTP synthase (glutamine hydrolyzing) (EC 6.3.4.2). Genes: ENSFHEG00000012971.1 (A0A146NWA6)
  UTP + L-glutamine + ATP + H2O = CTP + L-glutamate + ADP + phosphate + 2 H(+) [RHEA:26426]
